Organism: Tripterygium wilfordii
Source: MapMan bin assignment (PLAZA 5.0)

Genes assigned to this bin (2):
- TWI12G1054
- TWI75G0371

MapMan bin: Cellular respiration > oxidative phosphorylation > cytochrome c > CCM cytochrome c maturation system (system I) > apocytochrome-heme assembly complex > component CcmH
Identifier: 2.4.4.2.3.3
Parent bin: Cellular respiration > oxidative phosphorylation > cytochrome c > CCM cytochrome c maturation system (system I) > apocytochrome-heme assembly complex
